Organism: Lactobacillus pasteurii DSM 23907 = CRBIP 24.76. Proteins placed by automatic annotation (unreviewed entries).

Member: D-alanine--D-alanine ligase (EC 6.3.2.4). Genes: ddl (BN53_08390, I7KMG7)
  2 D-alanine + ATP = D-alanyl-D-alanine + ADP + phosphate + H(+) [RHEA:11224]
Member: UDP-N-acetylmuramate dehydrogenase (EC 1.3.1.98). Genes: murB (BN53_07310, I7LBT3)
  UDP-N-acetyl-alpha-D-muramate + NADP(+) = UDP-N-acetyl-3-O-(1-carboxyvinyl)-alpha-D-glucosamine + NADPH + H(+) [RHEA:12248]
Member: glutamate racemase (EC 5.1.1.3). Genes: murI (BN53_04070, I7KLB6)
  L-glutamate = D-glutamate [RHEA:12813]
Member: UDP-N-acetylmuramoyl-L-alanine--D-glutamate ligase (EC 6.3.2.9). Genes: murD (BN53_04905, I7LBB6)
  UDP-N-acetyl-alpha-D-muramoyl-L-alanine + D-glutamate + ATP = UDP-N-acetyl-alpha-D-muramoyl-L-alanyl-D-glutamate + ADP + phosphate + H(+) [RHEA:16429]
Member: UDP-N-acetylglucosamine 1-carboxyvinyltransferase (EC 2.5.1.7). Genes: murA (BN53_03325, I7LAZ9)
  phosphoenolpyruvate + UDP-N-acetyl-alpha-D-glucosamine = UDP-N-acetyl-3-O-(1-carboxyvinyl)-alpha-D-glucosamine + phosphate [RHEA:18681]
Member: phospho-N-acetylmuramoyl-pentapeptide-transferase (EC 2.7.8.13). Genes: mraY (BN53_04910, I7J030)
  UDP-N-acetyl-alpha-D-muramoyl-L-alanyl-gamma-D-glutamyl-L-lysyl-D-alanyl-D-alanine + di-trans,octa-cis-undecaprenyl phosphate = Mur2Ac(oyl-L-Ala-gamma-D-Glu-L-Lys-D-Ala-D-Ala)-di-trans,octa-cis-undecaprenyl diphosphate + UMP [RHEA:21920]
Member: undecaprenyldiphospho-muramoylpentapeptide beta-N-acetylglucosaminyltransferase (EC 2.4.1.227). Genes: murG (BN53_04900, I7JYC7)
  Mur2Ac(oyl-L-Ala-gamma-D-Glu-L-Lys-D-Ala-D-Ala)-di-trans,octa-cis-undecaprenyl diphosphate + UDP-N-acetyl-alpha-D-glucosamine = beta-D-GlcNAc-(1->4)-Mur2Ac(oyl-L-Ala-gamma-D-Glu-L-Lys-D-Ala-D-Ala)-di-trans,octa-cis-undecaprenyl diphosphate + UDP + H(+) [RHEA:23192]
Member: UDP-N-acetylmuramate--L-alanine ligase (EC 6.3.2.8). Genes: murC (BN53_06880, I7LBQ3)
  UDP-N-acetyl-alpha-D-muramate + L-alanine + ATP = UDP-N-acetyl-alpha-D-muramoyl-L-alanine + ADP + phosphate + H(+) [RHEA:23372]
Member: UDP-N-acetylmuramoyl-tripeptide--D-alanyl-D-alanine ligase (EC 6.3.2.10). Genes: murF (BN53_03390, I7IZI6)
  D-alanyl-D-alanine + UDP-N-acetyl-alpha-D-muramoyl-L-alanyl-gamma-D-glutamyl-meso-2,6-diaminopimelate + ATP = UDP-N-acetyl-alpha-D-muramoyl-L-alanyl-gamma-D-glutamyl-meso-2,6-diaminopimeloyl-D-alanyl-D-alanine + ADP + phosphate + H(+) [RHEA:28374]
  UDP-N-acetyl-alpha-D-muramoyl-L-alanyl-gamma-D-glutamyl-L-lysine + D-alanyl-D-alanine + ATP = UDP-N-acetyl-alpha-D-muramoyl-L-alanyl-gamma-D-glutamyl-L-lysyl-D-alanyl-D-alanine + ADP + phosphate + H(+) [RHEA:16085]
Member: lipid II isoglutaminyl synthase (glutamine-hydrolyzing) (EC 6.3.5.13); glutaminase (EC 3.5.1.2). Genes: gatD (BN53_09230, I7KKD9)
  beta-D-GlcNAc-(1->4)-Mur2Ac(oyl-L-Ala-gamma-D-Glu-L-Lys-D-Ala-D-Ala)-di-trans,octa-cis-undecaprenyl diphosphate + L-glutamine + ATP + H2O = beta-D-GlcNAc-(1->4)-Mur2Ac(oyl-L-Ala-D-isoglutaminyl-L-Lys-D-Ala-D-Ala)-di-trans,octa-cis-undecaprenyl diphosphate + L-glutamate + ADP + phosphate + H(+) [RHEA:57928]
  L-glutamine + H2O = L-glutamate + NH4(+) [RHEA:15889]
Member: lipid II isoglutaminyl synthase (glutamine-hydrolyzing) (EC 6.3.5.13). Genes: murT (BN53_05110, I7J051)
  beta-D-GlcNAc-(1->4)-Mur2Ac(oyl-L-Ala-gamma-D-Glu-L-Lys-D-Ala-D-Ala)-di-trans,octa-cis-undecaprenyl diphosphate + L-glutamine + ATP + H2O = beta-D-GlcNAc-(1->4)-Mur2Ac(oyl-L-Ala-D-isoglutaminyl-L-Lys-D-Ala-D-Ala)-di-trans,octa-cis-undecaprenyl diphosphate + L-glutamate + ADP + phosphate + H(+) [RHEA:57928]
  beta-D-GlcNAc-(1->4)-Mur2Ac(oyl-L-Ala-gamma-D-Glu-L-Lys-D-Ala-D-Ala)-di-trans,octa-cis-undecaprenyl diphosphate + ATP = beta-D-GlcNAc-(1->4)-Mur2Ac(oyl-L-Ala-gamma-D-O-P-Glu-L-Lys-D-Ala-D-Ala)-di-trans,octa-cis-undecaprenyl diphosphate + ADP [RHEA:59488]
  beta-D-GlcNAc-(1->4)-Mur2Ac(oyl-L-Ala-gamma-D-O-P-Glu-L-Lys-D-Ala-D-Ala)-di-trans,octa-cis-undecaprenyl diphosphate + NH4(+) = beta-D-GlcNAc-(1->4)-Mur2Ac(oyl-L-Ala-D-isoglutaminyl-L-Lys-D-Ala-D-Ala)-di-trans,octa-cis-undecaprenyl diphosphate + phosphate + H(+) [RHEA:57932]
Other members. Genes: murE (BN53_08955, I7JX31), BN53_09110 (I7LA31), BN53_06965 (I7LEJ2)

Pathway: peptidoglycan biosynthesis (cell wall biogenesis) in Lactobacillus pasteurii DSM 23907 = CRBIP 24.76.
